Pathway: Glycerophospholipid metabolism - Bordetella sp. H567
KEGG pathway boh00564
Organism: Bordetella sp. H567 (Prokaryotes > Bacteria > Betaproteobacteria > Bordetella)
The steps and any description are KEGG's general ones. This genome's genes are matched to them by orthology.
Class: Metabolism > Lipid metabolism

Phosphatidylethanolamine (PE) biosynthesis, PA => PS => PE (module M00093, complete in this genome):
(1) Phosphatidate => CDP-diacylglycerol. CTP + Phosphatidate <=> Diphosphate + CDP-diacylglycerol (R01799, EC 2.7.7.41). Catalysed by phosphatidate cytidylyltransferase: AKI39_01870, AKI39_10775.
(2) CDP-diacylglycerol => Phosphatidylserine. CDP-diacylglycerol + L-Serine <=> CMP + Phosphatidylserine (R01800, EC 2.7.8.8). Catalysed by CDP-diacylglycerol---serine O-phosphatidyltransferase: AKI39_18470.
(3) Phosphatidylserine => Phosphatidylethanolamine. Phosphatidylserine <=> Phosphatidylethanolamine + CO2 (R02055, EC 4.1.1.65). Catalysed by phosphatidylserine decarboxylase: AKI39_18475.

Further reactions:
  1,2-Diacyl-sn-glycerol => Phosphatidate. ATP + 1,2-Diacyl-sn-glycerol <=> ADP + Phosphatidate (R02240, EC 2.7.1.107). Catalysed by diacylglycerol kinase (ATP): AKI39_02610.
  Phosphatidylcholine => Choline phosphate + 1,2-Diacyl-sn-glycerol. Phosphatidylcholine + H2O <=> 1,2-Diacyl-sn-glycerol + Choline phosphate (R01312, EC 3.1.4.3). Catalysed by phospholipase C: AKI39_09275, AKI39_10050, AKI39_14520, AKI39_24090.
  sn-Glycero-3-phosphocholine => sn-Glycerol 3-phosphate + Choline. sn-Glycero-3-phosphocholine + H2O <=> Choline + sn-Glycerol 3-phosphate (R01030, EC 3.1.4.46). Catalysed by glycerophosphoryl diester phosphodiesterase: AKI39_09710, AKI39_14320.
  sn-Glycerol 3-phosphate <=> Glycerone phosphate. sn-Glycerol 3-phosphate + NAD+ <=> Glycerone phosphate + NADH + H+ (R00842, EC 1.1.1.94). Catalysed by glycerol-3-phosphate dehydrogenase (NAD(P)+): AKI39_23005.
  1-Acyl-sn-glycerol 3-phosphate => Phosphatidate. Phosphatidate + CoA <=> 1-Acyl-sn-glycerol 3-phosphate + Acyl-CoA (R02241, EC 2.3.1.51). Catalysed by 1-acyl-sn-glycerol-3-phosphate acyltransferase: AKI39_02770, AKI39_05825.
  sn-Glycerol 3-phosphate <=> Glycerone phosphate. sn-Glycerol 3-phosphate + NADP+ <=> Glycerone phosphate + NADPH + H+ (R00844, EC 1.1.1.94). Catalysed by glycerol-3-phosphate dehydrogenase (NAD(P)+): AKI39_23005.
  sn-Glycerol 3-phosphate <=> Glycerone phosphate. sn-Glycerol 3-phosphate + FAD <=> Glycerone phosphate + FADH2 (R00848, EC 1.1.5.3). Catalysed by glycerol-3-phosphate dehydrogenase: AKI39_09955.
  sn-Glycerol 3-phosphate => 1-Acyl-sn-glycerol 3-phosphate. Acyl phosphate + sn-Glycerol 3-phosphate <=> 1-Acyl-sn-glycerol 3-phosphate + Orthophosphate (R12241, EC 2.3.1.275). Catalysed by acyl phosphate:glycerol-3-phosphate acyltransferase: AKI39_14485.
  Phosphatidylethanolamine => Ethanolamine phosphate + 1,2-Diacyl-sn-glycerol. Phosphatidylethanolamine + H2O <=> 1,2-Diacyl-sn-glycerol + Ethanolamine phosphate (R02052, EC 3.1.4.3). Catalysed by phospholipase C: AKI39_09275, AKI39_10050, AKI39_14520, AKI39_24090.
  sn-Glycero-3-phosphoethanolamine => Ethanolamine + sn-Glycerol 3-phosphate. sn-Glycero-3-phosphoethanolamine + H2O <=> Ethanolamine + sn-Glycerol 3-phosphate (R01470, EC 3.1.4.46). Catalysed by glycerophosphoryl diester phosphodiesterase: AKI39_09710, AKI39_14320.
  CDP-diacylglycerol => Phosphatidylglycerophosphate. CDP-diacylglycerol + sn-Glycerol 3-phosphate <=> CMP + Phosphatidylglycerophosphate (R01801, EC 2.7.8.5). Catalysed by CDP-diacylglycerol---glycerol-3-phosphate 3-phosphatidyltransferase: AKI39_08225.
  Phosphatidylglycerophosphate => Phosphatidylglycerol. Phosphatidylglycerophosphate + H2O <=> Phosphatidylglycerol + Orthophosphate (R02029, EC 3.1.3.27). Catalysed by phosphatidylglycerophosphatase A: AKI39_02590.
  Phosphatidylglycerol => 1,2-Diacyl-sn-glycerol + 1,2-Diacyl-sn-glycerol. Phosphatidylglycerol + H2O <=> 1,2-Diacyl-sn-glycerol + sn-Glycerol 3-phosphate (R02027, EC 3.1.4.3). Catalysed by phospholipase C: AKI39_09275, AKI39_10050, AKI39_14520, AKI39_24090.
  Phosphatidylglycerol => Cardiolipin. 2 Phosphatidylglycerol <=> Cardiolipin + Glycerol (R07390, EC 2.7.8.-). Catalysed by cardiolipin synthase A/B: AKI39_06560, AKI39_07925, AKI39_15890, AKI39_23715.

Modules complete in this genome:
  Phosphatidylethanolamine (PE) biosynthesis, PA => PS => PE (M00093)
